Organism: Oryza sativa Japonica Group
Source: MapMan bin assignment (MapMan store resource 541)

Genes assigned to this bin (1):
- LOC4350305 (uncharacterized LOC4350305)

MapMan bin: RNA processing > pre-RNA splicing > spliceosome assembly and disassembly > assembly factor (GEMIN2)
Identifier: 16.1.5.2
Parent bin: RNA processing > pre-RNA splicing > spliceosome assembly and disassembly
